Cell cycle organisation > cytokinesis > phragmoplast disassembly
Gossypium hirsutum, MapMan bin assignment (PLAZA 5.0)

Identifier: 13.4.4
Parent bin: Cell cycle organisation > cytokinesis
Child terms with annotated genes: Cell cycle organisation > cytokinesis > phragmoplast disassembly > NACK-PQR signalling pathway (38); Cell cycle organisation > cytokinesis > phragmoplast disassembly > Katanin ATP-dependent microtubule severing complex (15)

Cell cycle organisation > cytokinesis > phragmoplast disassembly > NACK-PQR signalling pathway (38):
Gohir.A03G020500, Gohir.A03G035400, Gohir.A03G088300, Gohir.A05G031900, Gohir.A05G100000, Gohir.A05G100700, Gohir.A06G074200, Gohir.A07G009200, Gohir.A07G013100, Gohir.A07G141000, Gohir.A07G141150, Gohir.A08G132100, Gohir.A09G055300, Gohir.A10G146100, Gohir.A11G264700, Gohir.A12G107600, Gohir.A12G233900, Gohir.A13G189100, Gohir.A13G195100, Gohir.D02G009300, Gohir.D02G108500, Gohir.D03G132800, Gohir.D03G148200, Gohir.D05G033400, Gohir.D05G099800,
Gohir.D05G100500, Gohir.D06G073000, Gohir.D07G009500, Gohir.D07G012900, Gohir.D08G153500, Gohir.D09G054200, Gohir.D10G120900, Gohir.D11G274900, Gohir.D12G110800, Gohir.D12G233400, Gohir.D12G267600, Gohir.D13G196100, Gohir.D13G200801

Cell cycle organisation > cytokinesis > phragmoplast disassembly > Katanin ATP-dependent microtubule severing complex (15):
Gohir.A01G011900, Gohir.D01G013100, Gohir.D09G084400, Gohir.D06G211500, Gohir.D02G191600, Gohir.D10G023300, Gohir.A02G123000, Gohir.A12G011500, Gohir.D03G073400, Gohir.D12G011900, Gohir.A09G084500, Gohir.A09G071300, Gohir.D09G071100, Gohir.A06G209500, Gohir.A10G022500
